Purine metabolism in Arsenicicoccus sp. oral taxon 190
Subsystem of KBase model GCF_001189535.1, a genome-scale metabolic model of Arsenicicoccus sp. oral taxon 190. It holds 51 reactions and 35 genes.
The model file names no subsystems; reactions are grouped by the subsystem or pathway that their identifiers have in BiGG, VMH, KEGG or MetaCyc, so a group may be only a fragment of its pathway.

reaction | equation | compartment | EC | gene rule | PMID
ATP:AMP phosphotransferase | ATP + AMP + H+ <-> 2 ADP | cytosol | 2.7.4.3 | ADJ73_RS08125 | -
1-(5-Phospho-D-ribosyl)-5-amino-4-imidazolecarboxylate carboxy-lyase | H+ + 5'-Phosphoribosyl-4-carboxy-5-aminoimidazole -> CO2 + AIR | cytosol | 4.1.1.21 | (ADJ73_RS15930 and ADJ73_RS15925) or ADJ73_RS15930 or ADJ73_RS15925 | -
2-(Formamido)-N1-(5-phosphoribosyl)acetamidine cyclo-ligase (ADP-forming) | ATP + 5'-Phosphoribosylformylglycinamidine <-> ADP + Phosphate + H+ + AIR | cytosol | 6.3.3.1 | ADJ73_RS01695 | -
2'-Deoxyguanosine 5'-monophosphate phosphohydrolase | H2O + dGMP -> Phosphate + Deoxyguanosine | cytosol | 3.1.3.5 | ADJ73_RS09540 | -
dGTP triphosphohydrolase | H2O + dGTP <-> Deoxyguanosine + Triphosphate | cytosol | 3.1.5.1 | ADJ73_RS14130 | -
Deoxyguanosine:orthophosphate ribosyltransferase | Phosphate + Deoxyguanosine <-> Guanine + deoxyribose-1-phosphate | cytosol | 2.4.2.1, 2.4.2.4 | ADJ73_RS16050 | -
guanosine:phosphate alpha-D-ribosyltransferase | Phosphate + Guanosine <-> Guanine + Ribose 1-phosphate | cytosol | 2.4.2.1, 2.4.2.15 | ADJ73_RS16050 | -
GMP:diphosphate 5-phospho-alpha-D-ribosyltransferase | PRPP + Guanine -> PPi + H+ + GMP | cytosol | 2.4.2.22, 2.4.2.7, 2.4.2.8 | ADJ73_RS07265 | -
Guanosine 5'-monophosphate phosphohydrolase | H2O + GMP -> Phosphate + Guanosine | cytosol | 3.1.3.5 | ADJ73_RS09540 | -
ATP:GMP phosphotransferase | ATP + H+ + GMP <-> ADP + GDP | cytosol | 2.7.4.8 | ADJ73_RS11215 | -
inosine:phosphate alpha-D-ribosyltransferase | Phosphate + Inosine <-> HYXN + Ribose 1-phosphate | cytosol | 2.4.2.1, 2.4.2.15 | ADJ73_RS16050 | -
IMP:diphosphate phospho-D-ribosyltransferase | PRPP + HYXN -> PPi + H+ + IMP | cytosol | 2.4.2.8 | ADJ73_RS07265 | -
IMP:L-aspartate ligase (GDP-forming) | GTP + L-Aspartate + IMP -> Phosphate + GDP + 2 H+ + Adenylosuccinate | cytosol | 6.3.4.4 | ADJ73_RS01765 | -
N6-(1,2-dicarboxyethyl)AMP AMP-lyase (fumarate-forming) | Adenylosuccinate <-> AMP + Fumarate | cytosol | 4.3.2.2 | ADJ73_RS03545 | -
1-(5'-Phosphoribosyl)-5-amino-4-(N-succinocarboxamide)-imidazole AMP-lyase | SAICAR <-> H+ + Fumarate + AICAR | cytosol | 4.3.2.2 | ADJ73_RS03545 | -
10-Formyltetrahydrofolate:5'-phosphoribosyl-5-amino-4-imidazolecarboxamide formyltransferase | 10-Formyltetrahydrofolate + AICAR <-> Tetrahydrofolate + FAICAR | cytosol | 2.1.2.3 | ADJ73_RS16320 | -
10-Formyltetrahydrofolate:5'-phosphoribosylglycinamide formyltransferase | 10-Formyltetrahydrofolate + GAR <-> H+ + Tetrahydrofolate + N-Formyl-GAR | cytosol | 2.1.2.2 | ADJ73_RS16325 | -
5'-Phosphoribosylformylglycinamide:L-glutamine amido-ligase (ADP-forming) | H2O + ATP + L-Glutamine + N-Formyl-GAR -> ADP + Phosphate + L-Glutamate + H+ + 5'-Phosphoribosylformylglycinamidine | cytosol | 6.3.5.3 | ADJ73_RS01735 | -
IMP 1,2-hydrolase (decyclizing) | H2O + IMP <-> FAICAR | cytosol | 2.1.2.3, 3.5.4.10 | ADJ73_RS16320 | -
Inosine 5'-monophosphate phosphohydrolase | H2O + IMP -> Phosphate + Inosine | cytosol | 3.1.3.5, 3.1.3.99 | ADJ73_RS09540 | -
IMP:NAD+ oxidoreductase | H2O + NAD + IMP <-> NADH + H+ + XMP | cytosol | 1.1.1.205 | ADJ73_RS00225 and ADJ73_RS12820 and ADJ73_RS01150 | -
Xanthosine-5'-phosphate:L-glutamine amido-ligase (AMP-forming) | H2O + ATP + L-Glutamine + XMP -> PPi + AMP + L-Glutamate + 3 H+ + GMP | cytosol | 6.3.5.2 | ADJ73_RS00185 | -
Xanthosine 5'-phosphate phosphohydrolase | H2O + XMP -> Phosphate + Xanthosine | cytosol | 3.1.3.5 | ADJ73_RS09540 | -
Xanthosine:orthophosphate ribosyltransferase | Phosphate + Xanthosine <-> XAN + Ribose 1-phosphate | cytosol | 2.4.2.-, 2.4.2.1 | ADJ73_RS16050 | -
XMP:pyrophosphate phosphoribosyltransferase | PRPP + XAN -> PPi + H+ + XMP | cytosol | 2.4.2.22, 2.4.2.8 | ADJ73_RS07265 | -
Adenosine:phosphate alpha-D-ribosyltransferase | Phosphate + Adenosine <-> Adenine + Ribose 1-phosphate | cytosol | 2.4.2.1 | ADJ73_RS16050 | -
AMP:diphosphate phospho-D-ribosyltransferase | PRPP + Adenine -> PPi + AMP + H+ | cytosol | 2.4.2.7, 2.4.2.8 | ADJ73_RS11860 | -
Deoxyadenosine:orthophosphate ribosyltransferase | Phosphate + Deoxyadenosine <-> Adenine + deoxyribose-1-phosphate | cytosol | 2.4.2.1 | ADJ73_RS16050 | -
Deoxyinosine:orthophosphate ribosyltransferase | Phosphate + Deoxyinosine <-> HYXN + deoxyribose-1-phosphate | cytosol | 2.4.2.1, 2.4.2.4 | ADJ73_RS16050 | -
rxn04457 | 5-Hydroxy-2-oxo-4-ureido-2,5-dihydro-1H-imidazole-5-carboxylate -> CO2 + (R)-Allantoin | cytosol | - | - | -
5-phosphoribosylamine:diphosphate phospho-alpha-D-ribosyltransferase (glutamate-amidating) | H2O + L-Glutamine + PRPP -> PPi + L-Glutamate + H+ + 5-Phosphoribosylamine | cytosol | 2.4.2.14 | ADJ73_RS01700 | -
5-Phospho-D-ribosylamine:glycine ligase (ADP-forming) | ATP + Glycine + 5-Phosphoribosylamine -> ADP + Phosphate + H+ + GAR | cytosol | 6.3.4.13 | ADJ73_RS01750 | -
ATP:GDP phosphotransferase | ATP + GDP <-> ADP + GTP | cytosol | 2.7.4.6 | ADJ73_RS09825 | -
Adenosine 5'-monophosphate phosphohydrolase | H2O + AMP -> Phosphate + Adenosine | cytosol | 3.1.3.5 | ADJ73_RS09540 | -
ATP:adenosine 5'-phosphotransferase | ATP + Adenosine <-> ADP + AMP + H+ | cytosol | 2.7.1.20, 2.7.1.74 | ADJ73_RS13610 | -
Adenosine aminohydrolase | H2O + H+ + Adenosine -> NH3 + Inosine | cytosol | 3.5.4.4 | ADJ73_RS16100 and ADJ73_RS07920 | -
ATP:(d)GMP phosphotransferase | ATP + H+ + dGMP <-> ADP + dGDP | cytosol | 2.7.4.12, 2.7.4.8 | ADJ73_RS11215 | -
ATP:dGDP phosphotransferase | ATP + dGDP <-> ADP + dGTP | cytosol | 2.7.4.6 | ADJ73_RS09825 | -
1-(5-Phosphoribosyl)-5-amino-4-carboxyimidazole:L-aspartate ligase (ADP-forming) | ATP + L-Aspartate + 5'-Phosphoribosyl-4-carboxy-5-aminoimidazole -> ADP + Phosphate + H+ + SAICAR | cytosol | 6.3.2.6 | ADJ73_RS01745 | -
ATP:IDP phosphotransferase | ATP + IDP <-> ADP + ITP | cytosol | 2.7.4.6 | ADJ73_RS09825 | -
ADPribose ribophosphohydrolase | H2O + ADPribose -> AMP + 2 H+ + ribose-5-phosphate | cytosol | 3.6.1.-, 3.6.1.13, 3.6.1.21 | ADJ73_RS09785 and ADJ73_RS10985 | -
ATP:sulfate adenylyltransferase | ATP + Sulfate <-> PPi + APS | cytosol | 2.7.7.4 | ADJ73_RS03145 or ADJ73_RS03140 | -
ATP:adenylylsulfate 3'-phosphotransferase | ATP + APS <-> ADP + 3-phosphoadenylylsulfate + H+ | cytosol | 2.7.1.25 | ADJ73_RS03150 | -
ATP:GTP 3'-diphosphotransferase | ATP + GTP <-> AMP + 2 H+ + Guanosine 5'-triphosphate,3'-diphosphate | cytosol | 2.7.6.5 | ADJ73_RS11865 | -
ATP diphosphate-lyase (cyclizing; 3',5'-cyclic-AMP-forming) | ATP -> PPi + H+ + cAMP | cytosol | 4.6.1.1 | (ADJ73_RS05050 and ADJ73_RS15950) or (ADJ73_RS05050 and ADJ73_RS15950) | -
ATP:dAMP phosphotransferase | ATP + H+ + dAMP <-> ADP + dADP | cytosol | 2.7.4.11, 2.7.4.3 | ADJ73_RS08125 | -
ATP:dADP phosphotransferase | ATP + dADP <-> ADP + dATP | cytosol | 2.7.4.6 | ADJ73_RS09825 | -
2'-Deoxyadenosine 5'-monophosphate phosphohydrolase | H2O + dAMP -> Phosphate + Deoxyadenosine | cytosol | 3.1.3.5 | ADJ73_RS09540 | -
Deoxyadenosine aminohydrolase | H2O + H+ + Deoxyadenosine -> NH3 + Deoxyinosine | cytosol | 3.5.4.4 | ADJ73_RS16100 and ADJ73_RS07920 | -
ATP:carbamate phosphotransferase | ATP + CO2 + NH3 <-> ADP + 2 H+ + Carbamoylphosphate | cytosol | 2.7.2.2 | ADJ73_RS04180 | -
2'-Deoxyadenosine 5'-triphosphate:oxydized-thioredoxin 2'-oxidoreductase | ATP + trdrd -> H2O + dATP + trdox | cytosol | 1.17.4.2 | - | -

Genes: ADJ73_RS07265, ADJ73_RS16050, ADJ73_RS03545, ADJ73_RS03150, ADJ73_RS08125, ADJ73_RS09540, ADJ73_RS15930, ADJ73_RS15925, ADJ73_RS00185, ADJ73_RS11860, ADJ73_RS01700, ADJ73_RS09825, ADJ73_RS01765, ADJ73_RS14130, ADJ73_RS11215, ADJ73_RS01745, ADJ73_RS16320, ADJ73_RS09785, ADJ73_RS10985, ADJ73_RS01750, ADJ73_RS03145, ADJ73_RS03140, ADJ73_RS11865, ADJ73_RS05050, ADJ73_RS15950, ADJ73_RS01695, ADJ73_RS00225, ADJ73_RS12820, ADJ73_RS01150, ADJ73_RS01735, ADJ73_RS13610, ADJ73_RS04180, ADJ73_RS16325, ADJ73_RS16100, ADJ73_RS07920